(S)-allantoin degradation in Hippocampus comes

Class: Nitrogen metabolism. Proteins placed by automatic annotation (unreviewed entries).

Sub-pathway: allantoate from (S)-allantoin
Step 1 of 1: allantoinase (EC 3.5.2.5). Genes: ENSHCOG00000014297.1 (A0A3Q2YZQ6)
  (S)-allantoin + H2O = allantoate + H(+) [RHEA:17029]
